Fatty acid beta-oxidation in Iodobacter ciconiae

Class: Lipid metabolism. Proteins placed by automatic annotation (unreviewed entries).

Member: long-chain-acyl-CoA dehydrogenase (EC 1.3.8.8); medium-chain acyl-CoA dehydrogenase (EC 1.3.8.7). Genes: EJO50_08590 (A0A3S8ZSV1)
  a long-chain 2,3-saturated fatty acyl-CoA + oxidized [electron-transfer flavoprotein] + H(+) = a long-chain (2E)-enoyl-CoA + reduced [electron-transfer flavoprotein] [RHEA:17721]
  a medium-chain 2,3-saturated fatty acyl-CoA + oxidized [electron-transfer flavoprotein] + H(+) = a medium-chain (2E)-enoyl-CoA + reduced [electron-transfer flavoprotein] [RHEA:14477]
Member: 3-hydroxyacyl-CoA dehydrogenase (EC 1.1.1.35). Genes: EJO50_08580 (A0A3S8ZSV2)
  a (3S)-3-hydroxyacyl-CoA + NAD(+) = a 3-oxoacyl-CoA + NADH + H(+) [RHEA:22432]
Other members. Genes: EJO50_06895 (A0A3S8ZRX4)
